Glutamate metabolism in Micromonospora echinospora DSM 43816
Subsystem of EMBL GEMs Micromonospora echinospora DSM 43816, a genome-scale metabolic model of Micromonospora echinospora DSM 43816. It holds 4 reactions and 5 genes.
The model file names no subsystems; reactions are grouped by the subsystem or pathway that their identifiers have in BiGG, VMH, KEGG or MetaCyc, so a group may be only a fragment of its pathway.

reaction | equation | compartment | EC | gene rule | PMID
GLUN: Glutaminase | L-Glutamine + H2O -> L-Glutamate + Ammonium | cytosol | 6.3.5.5 | WP_088983918.1 | -
GLUDxi: Glutamate dehydrogenase  NAD | L-Glutamate + H2O + NAD+ -> 2-Oxoglutarate + H+ + NADH + Ammonium | cytosol | 1.4.1.4 | WP_088982396.1 | -
GLUDy: Glutamate dehydrogenase (NADP) | L-Glutamate + H2O + NADP+ <-> 2-Oxoglutarate + H+ + NADPH + Ammonium | cytosol | 1.4.1.4 | WP_088983600.1 | -
GLUSy: Glutamate synthase (NADPH) | 2-Oxoglutarate + L-Glutamine + H+ + NADPH -> 2 L-Glutamate + NADP+ | cytosol | 1.4.1.13 | WP_088982943.1 and WP_088982944.1 | -